Malonyl-CoA biosynthesis in Monosporascus ibericus

Class: Lipid metabolism. Proteins placed by automatic annotation (unreviewed entries).

Sub-pathway: malonyl-CoA from acetyl-CoA
Step 1 of 1: biotin carboxylase (EC 6.3.4.14); acetyl-CoA carboxylase (EC 6.4.1.2). Genes: DL764_002288 (A0A4Q4TQQ5)
  N(6)-biotinyl-L-lysyl-[protein] + hydrogencarbonate + ATP = N(6)-carboxybiotinyl-L-lysyl-[protein] + ADP + phosphate + H(+) [RHEA:13501]
  hydrogencarbonate + acetyl-CoA + ATP = malonyl-CoA + ADP + phosphate + H(+) [RHEA:11308]
